Pathway: Oxidative phosphorylation - Natronocytophaga cellulosiphila ABcell3
KEGG pathway ncel00190
Organism: Natronocytophaga cellulosiphila ABcell3
Genes are placed on KEGG's reference pathway by orthology. The organism may not use every step.
Only part of this genome's gene assignments is listed here.
Class: Metabolism > Energy metabolism

Reactions
- Ubiquinone + NADH + H+ => Ubiquinol + NAD+. Ubiquinone + NADH + H+ + 4 H+ <=> Ubiquinol + NAD+ + 4 H+ (R11945, EC 7.1.1.2). Catalysed by NADH-quinone oxidoreductase subunit F: nuoF (RCC89_14845).

Other genes on the map
- atpA (RCC89_04955): F-type H+/Na+-transporting ATPase subunit alpha [K02111; EC 7.1.2.2, 7.2.2.1]
- atpD (RCC89_00535): F-type H+/Na+-transporting ATPase subunit beta [K02112; EC 7.1.2.2, 7.2.2.1]
- atpC (RCC89_00540): F-type H+-transporting ATPase subunit epsilon [K02114]
